TCA cycle in Pontibacter korlensis X14 1T
Subsystem of EMBL GEMs Pontibacter korlensis X14 1T, a genome-scale metabolic model of Pontibacter korlensis X14 1T. It holds 4 reactions and 4 genes.
The model file names no subsystems; reactions are grouped by the subsystem or pathway that their identifiers have in BiGG, VMH, KEGG or MetaCyc, so a group may be only a fragment of its pathway.

1. FRD5, EC 1.3.99.1
   Fumarate + Menaquinol 6 → Succinate + Menaquinone 6  (cytosol)

2. Pyruvate carboxylase (PC), EC 6.4.1.1
   ATP + Bicarbonate + Pyruvate → ADP + H+ + Oxaloacetate + Phosphate  (cytosol)
   Genes: WP_046310157.1

3. Pyruvate dehydrogenase (dihydrolipoamide dehydrogenase) reversible (PDHcr), EC 1.8.1.4
   NAD+ + Dihydrolipoamide → H+ + NADH + Lipoamide  (cytosol)
   Genes: WP_046310029.1 or WP_046311152.1

4. Oxoglutarate dehydrogenase (lipoamide) (AKGDa), EC 1.2.4.2
   2-Oxoglutarate + H+ + Lipoamide ⇌ CO2 + S Succinyldihydrolipoamide  (cytosol)
   Genes: WP_046310027.1